Pathway: Taurine and hypotaurine metabolism - Leuconostoc gasicomitatum
KEGG pathway lgs00430
Organism: Leuconostoc gasicomitatum (Prokaryotes > Bacteria > Bacilli > Leuconostoc)
Genes are placed on KEGG's reference pathway by orthology. The organism may not use every step.
Class: Metabolism > Metabolism of other amino acids

## Phosphate acetyltransferase-acetate kinase pathway, acetyl-CoA => acetate (module M00579, complete in this genome)
1) Acetyl-CoA <=> Acetyl phosphate. Acetyl-CoA + Orthophosphate <=> CoA + Acetyl phosphate (R00230, EC 2.3.1.8). Catalysed by phosphate acetyltransferase: pta (LEGAS_1254).
2) Acetyl phosphate <=> Acetate. ATP + Acetate <=> ADP + Acetyl phosphate (R00315, EC 2.7.2.1). Catalysed by acetate kinase: ackA1 (LEGAS_1085), ackA2 (LEGAS_1559).

## Modules complete in this genome
- Phosphate acetyltransferase-acetate kinase pathway, acetyl-CoA => acetate (M00579)
